EMBL GEMs Niastella vici DJ57: Oxidative Phosphorylation
Organism: Niastella vici DJ57
23 reactions and 46 genes.
The model file names no subsystems; reactions are grouped by the subsystem or pathway that their identifiers have in BiGG, VMH, KEGG or MetaCyc, so a group may be only a fragment of its pathway.

- ATP [cytosol] + H2O [cytosol] + Calcium [extracellular space] -> ADP [cytosol] + Calcium [cytosol] + H+ [cytosol] + Phosphate [cytosol]. Calcium transport via ABC system (EC 3.6.3.8), encoded by WP_081147473.1.
- Ubiquinone-8 [cytosol] + D-Glucose [periplasm] + H2O [periplasm] -> Ubiquinol-8 [cytosol] + D-Gluconate [periplasm] + H+ [periplasm]. Glucose dehydrogenase (ubiquinone-8 as acceptor) (periplasm), encoded by WP_081146829.1 or WP_081151511.1.
- L-Lactate + Ubiquinone-8 -> Pyruvate + Ubiquinol-8 in the cytosol. L-Lactate dehydrogenase (ubiquinone) (EC 1.1.2.3), encoded by WP_081145239.1 or WP_081147203.1 or (WP_081145888.1 and WP_081145907.1 and WP_081155032.1).
- 4 H+ [cytosol] + NADH [cytosol] + Ubiquinone-8 [cytosol] -> NAD+ [cytosol] + Ubiquinol-8 [cytosol] + 3 H+ [extracellular space]. NADH dehydrogenase (ubiquinone-8 & 3 protons) (EC 1.6.5.3), encoded by WP_081154441.1 and WP_081154444.1 and WP_081154458.1 and WP_081154461.1 and WP_081154463.1 and WP_081154466.1 and WP_081154469.1 and WP_081154472.1 and WP_081154475.1 and WP_081154477.1 and WP_081154480.1 and WP_081154482.1 and WP_081154484.1.
- 4 H+ [cytosol] + NADH [cytosol] + Ubiquinone-8 [cytosol] -> NAD+ [cytosol] + Ubiquinol-8 [cytosol] + 3 H+ [periplasm]. NADH dehydrogenase (ubiquinone-8 & 3 protons) (periplasm) (EC 1.6.5.3), encoded by WP_081154441.1 and WP_081154444.1 and WP_081154458.1 and WP_081154461.1 and WP_081154463.1 and WP_081154466.1 and WP_081154469.1 and WP_081154472.1 and WP_081154475.1 and WP_081154477.1 and WP_081154480.1 and WP_081154482.1 and WP_081154484.1.
- H+ + NADH + Ubiquinone-8 -> NAD+ + Ubiquinol-8 in the cytosol. NADH dehydrogenase (ubiquinone-8 ), encoded by WP_081148083.1 or WP_081151852.1 or WP_081153649.1.
- H+ + NADPH + Ubiquinone-8 -> NADP+ + Ubiquinol-8 in the cytosol. NADPH Quinone Reductase (Ubiquinone-8), encoded by WP_081154779.1.
- NAD+ + NADPH -> NADH + NADP+ in the cytosol. NAD transhydrogenase (EC 1.6.1.3), encoded by (WP_081145996.1 and WP_081145998.1) or (WP_081145996.1 and WP_081145997.1 and WP_081145998.1).
- 5 H+ + 3 NADH + Nitrite -> 2 H2O + 3 NAD+ + Ammonium in the cytosol. Nitrite Reductase (NADH) (EC 1.7.1.4), encoded by WP_081146988.1 and WP_081146989.1.
- H+ + NADPH + Ubiquinone -> NADP+ + Ubiquinol in the cytosol. QRr, encoded by WP_081156286.1.
- NADH [cytosol] + NADP+ [cytosol] + 2 H+ [extracellular space] -> 2 H+ [cytosol] + NAD+ [cytosol] + NADPH [cytosol]. NAD(P) transhydrogenase (EC 1.6.1.1), encoded by WP_081145996.1 and WP_081145998.1.
- NADH [cytosol] + NADP+ [cytosol] + 2 H+ [periplasm] -> 2 H+ [cytosol] + NAD+ [cytosol] + NADPH [cytosol]. NAD(P) transhydrogenase (periplasm) (EC 1.6.1.1), encoded by WP_081145996.1 and WP_081145998.1.
- H+ + NADPH + Oxidized thioredoxin -> NADP+ + Reduced thioredoxin in the cytosol. Thioredoxin reductase (NADPH) (EC 1.8.1.9), encoded by WP_081145515.1 or WP_081145983.1 or WP_081150747.1 or WP_081155461.1 or WP_081155684.1 or WP_081155960.1 or WP_081156122.1 or (WP_081145515.1 and WP_081150747.1) or (WP_081147219.1 and WP_081150747.1) or (WP_081150747.1 and WP_081154737.1) or (WP_081150747.1 and WP_081154738.1) or (WP_081150747.1 and WP_081154808.1).
- 2 H+ [cytosol] + Menaquinol 8 [cytosol] + 0.5 O2 [cytosol] -> H2O [cytosol] + Menaquinone 8 [cytosol] + 2 H+ [periplasm]. Cytochrome oxidase bd (menaquinol-8: 2 protons) (periplasm), encoded by WP_081145001.1 and WP_081145002.1 and WP_081148038.1.
- L-Lactate + Menaquinone 8 -> Menaquinol 8 + Pyruvate in the cytosol. L-Lactate dehydrogenase (menaquinone) (EC 1.1.2.3), encoded by WP_081145239.1 or WP_081147203.1 or (WP_081145888.1 and WP_081145907.1 and WP_081155032.1).
- H+ + Menaquinone 8 + NADH -> Menaquinol 8 + NAD+ in the cytosol. NADH dehydrogenase (menaquinone-8 & 0 protons), encoded by WP_081148083.1 or WP_081153649.1 or WP_081153819.1.
- 4 H+ [cytosol] + Menaquinone 8 [cytosol] + NADH [cytosol] -> Menaquinol 8 [cytosol] + NAD+ [cytosol] + 3 H+ [periplasm]. NADH dehydrogenase (menaquinone-8 & 3 protons) (periplasm) (EC 1.6.5.3), encoded by WP_081154441.1 and WP_081154444.1 and WP_081154458.1 and WP_081154461.1 and WP_081154463.1 and WP_081154466.1 and WP_081154469.1 and WP_081154472.1 and WP_081154475.1 and WP_081154477.1 and WP_081154480.1 and WP_081154482.1 and WP_081154484.1.
- 3 H+ [cytosol] + Menaquinone 8 [cytosol] + NADH [cytosol] -> Menaquinol 8 [cytosol] + NAD+ [cytosol] + 2 H+ [extracellular space]. NADH dehydrogenase (menaquinone-8 & 2 protons) (EC 1.6.5.3), encoded by WP_081154441.1 and WP_081154444.1 and WP_081154458.1 and WP_081154461.1 and WP_081154463.1 and WP_081154466.1 and WP_081154469.1 and WP_081154472.1 and WP_081154475.1 and WP_081154477.1 and WP_081154480.1 and WP_081154482.1 and WP_081154484.1.
- H+ + Menaquinone 8 + NADPH -> Menaquinol 8 + NADP+ in the cytosol. NADPH Quinone Reductase (Menaquinone-8), encoded by WP_081153819.1.
- 2-Demethylmenaquinone 8 [cytosol] + 4 H+ [cytosol] + NADH [cytosol] -> 2-Demethylmenaquinol 8 [cytosol] + NAD+ [cytosol] + 3 H+ [periplasm]. NADH dehydrogenase (demethylmenaquinone-8 & 3 protons) (periplasm) (EC 1.6.5.3), encoded by WP_081154441.1 and WP_081154444.1 and WP_081154458.1 and WP_081154461.1 and WP_081154463.1 and WP_081154466.1 and WP_081154469.1 and WP_081154472.1 and WP_081154475.1 and WP_081154477.1 and WP_081154480.1 and WP_081154482.1 and WP_081154484.1.
- 2-Demethylmenaquinol 8 [cytosol] + H+ [extracellular space] + Trimethylamine N-oxide [extracellular space] -> 2-Demethylmenaquinone 8 [cytosol] + H2O [extracellular space] + Trimethylamine [extracellular space]. Trimethylamine N-oxide reductase (demethylmenaquinol 8), no gene assigned.
- 2-Demethylmenaquinone 8 [cytosol] + 3.8 H+ [cytosol] + NADH [cytosol] -> 2-Demethylmenaquinol 8 [cytosol] + NAD+ [cytosol] + 2.8 H+ [extracellular space]. NADH dehydrogenase (demethylmenaquinone-8 & 2.8 protons) (EC 1.6.5.3), encoded by WP_081154441.1 and WP_081154444.1 and WP_081154458.1 and WP_081154461.1 and WP_081154463.1 and WP_081154466.1 and WP_081154469.1 and WP_081154472.1 and WP_081154475.1 and WP_081154477.1 and WP_081154480.1 and WP_081154482.1 and WP_081154484.1.
- 2-Demethylmenaquinone 8 + H+ + NADH -> 2-Demethylmenaquinol 8 + NAD+ in the cytosol. NADH dehydrogenase (demethylmenaquinone-8 & 0 protons), encoded by WP_081148083.1 or WP_081153649.1.

Genes: WP_081147473.1, WP_081145001.1, WP_081145002.1, WP_081148038.1, WP_081146829.1, WP_081151511.1, WP_081145239.1, WP_081147203.1, WP_081145888.1, WP_081145907.1, WP_081155032.1, WP_081148083.1, WP_081153649.1, WP_081153819.1, WP_081154441.1, WP_081154444.1, WP_081154458.1, WP_081154461.1, WP_081154463.1, WP_081154466.1, WP_081154469.1, WP_081154472.1, WP_081154475.1, WP_081154477.1, WP_081154480.1, WP_081154482.1, WP_081154484.1, WP_081151852.1, WP_081154779.1, WP_081145996.1, WP_081145998.1, WP_081145997.1, WP_081146988.1, WP_081146989.1, WP_081156286.1, WP_081145515.1, WP_081145983.1, WP_081150747.1, WP_081155461.1, WP_081155684.1, WP_081155960.1, WP_081156122.1, WP_081147219.1, WP_081154737.1, WP_081154738.1, WP_081154808.1